Organism: Rattus norvegicus (translated from human by orthology)

Regulation collected from pathway and interaction resources:
F6PTD9 activates [this gene product] [CellChatDB, CellPhoneDB, CellTalkDB, Fantom5, Guide2Pharma, HINT, HPMR, HPRD, Ramilowski2015, SIGNOR, STRING, Wang, connectomeDB2020, iTALK, scConnect; PMID 11606131, 11785979, 12007532, 7774675, 8185570, 9058374, 20371771]
A6IYQ5 inhibits [this gene product] [CellPhoneDB, CellTalkDB, Fantom5, Guide2Pharma, HPRD, Ramilowski2015, SIGNOR, connectomeDB2020, iTALK, scConnect; PMID 9892020, 20371771]
Asip inhibits [this gene product] [CellTalkDB, Cellinker, Fantom5, HPRD, Ramilowski2015, SIGNOR, connectomeDB2020, iTALK; PMID 9058374, 20371771]
A0A0G2K8R5 inhibits [this gene product] [SIGNOR; PMID 19329486]
A6JLC6 inhibits [this gene product] [SIGNOR; PMID 19329486]

Target: Mc5r
Identifier: P35345
Protein name: Melanocortin receptor 5